Chondroitin sulfate biosynthesis in Crypturellus soui

Class: Glycan metabolism. Proteins placed by automatic annotation (unreviewed entries).

Member: protein xylosyltransferase (EC 2.4.2.26). Genes: Xylt1 (CRYSOU_R12514, A0A7K4KDJ7), Xylt2 (CRYSOU_R08290, A0A7K4KTR5)
  L-seryl-[protein] + UDP-alpha-D-xylose = 3-O-(beta-D-xylosyl)-L-seryl-[protein] + UDP + H(+) [RHEA:50192]
